L-lysine biosynthesis via DAP pathway in Oryzisolibacter propanilivorax

Class: Amino-acid biosynthesis. Proteins placed by automatic annotation (unreviewed entries).

Sub-pathway: (S)-tetrahydrodipicolinate from L-aspartate
Step 1 of 4: aspartate kinase (EC 2.7.2.4). Genes: SAMN05428957_105216 (A0A1G9SY33)
  L-aspartate + ATP = 4-phospho-L-aspartate + ADP [RHEA:23776]
Step 2 of 4: aspartate-semialdehyde dehydrogenase (EC 1.2.1.11). Genes: asd (SAMN05428957_1038, A0A1G9R3W6)
  L-aspartate 4-semialdehyde + phosphate + NADP(+) = 4-phospho-L-aspartate + NADPH + H(+) [RHEA:24284]
Step 3 of 4: 4-hydroxy-tetrahydrodipicolinate synthase (EC 4.3.3.7). Genes: dapA (SAMN05428957_10378, A0A1G9R7K9)
  L-aspartate 4-semialdehyde + pyruvate = (2S,4S)-4-hydroxy-2,3,4,5-tetrahydrodipicolinate + H2O + H(+) [RHEA:34171]
Step 4 of 4: 4-hydroxy-tetrahydrodipicolinate reductase (EC 1.17.1.8). Genes: dapB (SAMN05428957_10266, A0A1G9Q4Q0)
  (S)-2,3,4,5-tetrahydrodipicolinate + NAD(+) + H2O = (2S,4S)-4-hydroxy-2,3,4,5-tetrahydrodipicolinate + NADH + H(+) [RHEA:35323]
  (S)-2,3,4,5-tetrahydrodipicolinate + NADP(+) + H2O = (2S,4S)-4-hydroxy-2,3,4,5-tetrahydrodipicolinate + NADPH + H(+) [RHEA:35331]

Sub-pathway: DL-2,6-diaminopimelate from (S)-tetrahydrodipicolinate
Step 1 of 1: diaminopimelate dehydrogenase (EC 1.4.1.16). Genes: SAMN05428957_105242 (A0A1G9SZL5)
  meso-2,6-diaminopimelate + NADP(+) + H2O = (S)-2-amino-6-oxoheptanedioate + NH4(+) + NADPH + H(+) [RHEA:13561]

Sub-pathway: LL-2,6-diaminopimelate from (S)-tetrahydrodipicolinate (succinylase route)
Step 1 of 3: 2,3,4,5-tetrahydropyridine-2,6-dicarboxylate N-succinyltransferase (EC 2.3.1.117). Genes: dapD (SAMN05428957_101429, A0A1G9PI19)
  (S)-2,3,4,5-tetrahydrodipicolinate + succinyl-CoA + H2O = (S)-2-succinylamino-6-oxoheptanedioate + CoA [RHEA:17325]
Step 3 of 3: succinyl-diaminopimelate desuccinylase (EC 3.5.1.18). Genes: dapE (SAMN05428957_101427, A0A1G9PIU7)
  N-succinyl-(2S,6S)-2,6-diaminopimelate + H2O = (2S,6S)-2,6-diaminopimelate + succinate [RHEA:22608]

Sub-pathway: DL-2,6-diaminopimelate from LL-2,6-diaminopimelate
Step 1 of 1: diaminopimelate epimerase (EC 5.1.1.7). Genes: dapF (SAMN05428957_103441, A0A1G9RRG5)
  (2S,6S)-2,6-diaminopimelate = meso-2,6-diaminopimelate [RHEA:15393]

Sub-pathway: L-lysine from DL-2,6-diaminopimelate
Step 1 of 1: diaminopimelate decarboxylase (EC 4.1.1.20). Genes: lysA (SAMN05428957_11261, A0A1G9VF46)
  meso-2,6-diaminopimelate + H(+) = L-lysine + CO2 [RHEA:15101]
